Malonyl-CoA biosynthesis in Oceanobacillus iheyensis HTE831

Class: Lipid metabolism. Proteins placed by automatic annotation (unreviewed entries).

Sub-pathway: malonyl-CoA from acetyl-CoA
Step 1 of 1: biotin carboxylase (EC 6.3.4.14). Genes: accC (Q8EQ38)
  N(6)-biotinyl-L-lysyl-[protein] + hydrogencarbonate + ATP = N(6)-carboxybiotinyl-L-lysyl-[protein] + ADP + phosphate + H(+) [RHEA:13501]
